Organism: Mus musculus
Source: Rat Genome Database disease ontology annotations
Evidence codes: ISO sequence orthology

Genes annotated directly (32):
- Prmt7 (protein arginine N-methyltransferase 7): ISO from ClinVar PMID:25741868
- Col4a5 (collagen, type IV, alpha 5): ISO from ClinVar PMID:12028435
- Pus7 (pseudouridylate synthase 7): ISO from ClinVar PMID:25741868
- Tmco1 (transmembrane and coiled-coil domains 1): ISO from ClinVar PMID:20018682
- Hnf1b (HNF1 homeobox B): ISO from ClinVar PMID:12148114
- Tapt1 (transmembrane anterior posterior transformation 1): ISO from ClinVar PMID:25741868
- Umod (uromodulin): ISO from ClinVar PMID:25741868
- Trio (triple functional domain (PTPRF interacting)): ISO from ClinVar PMID:25741868
- Tmem67 (transmembrane protein 67): ISO from ClinVar PMID:20232449
- Gba1 (glucosylceramidase beta 1): ISO from ClinVar PMID:10079102
- Lztr1 (leucine-zipper-like transcriptional regulator, 1): ISO from ClinVar PMID:24362817
- Pax2 (paired box 2): ISO from ClinVar PMID:25741868
- Fat1 (FAT atypical cadherin 1): ISO from ClinVar PMID:25741868
- Chd4 (chromodomain helicase DNA binding protein 4): ISO from ClinVar PMID:25741868
- Col4a4 (collagen, type IV, alpha 4): ISO from ClinVar PMID:25741868
- Ldlr (low density lipoprotein receptor): ISO from ClinVar PMID:10978268
- Mefv (Mediterranean fever): ISO from ClinVar PMID:10090880
- Kmo (kynurenine 3-monooxygenase): ISO from ClinVar PMID:25741868
- Haao (3-hydroxyanthranilate 3,4-dioxygenase): ISO from ClinVar PMID:25741868
- Eya1 (EYA transcriptional coactivator and phosphatase 1): ISO from ClinVar PMID:28492532
- Kynu (kynureninase): ISO from ClinVar PMID:25741868
- Pik3ca (phosphatidylinositol-4,5-bisphosphate 3-kinase catalytic subunit alpha): ISO from ClinVar PMID:27631024
- Ptch1 (patched 1): ISO from ClinVar PMID:25637381
- Pkd1 (polycystin 1, transient receptor potential channel interacting): ISO from ClinVar PMID:25741868
- Asxl3 (ASXL transcriptional regulator 3): ISO from ClinVar PMID:25741868
- Trip12 (thyroid hormone receptor interactor 12): ISO from ClinVar PMID:25741868
- Ret (ret proto-oncogene): ISO PMID:18820179
- Kat6b (K(lysine) acetyltransferase 6B): ISO from ClinVar PMID:25741868
- Cep120 (centrosomal protein 120): ISO from ClinVar PMID:25741868
- Ube3b (ubiquitin protein ligase E3B): ISO from ClinVar PMID:25741868
- Pkhd1 (polycystic kidney and hepatic disease 1): ISO from ClinVar PMID:25741868
- Wbp11 (WW domain binding protein 11): ISO from ClinVar PMID:25741868

Genes annotated directly: ISO from ClinVar (5):
- Cd46 (CD46 antigen, complement regulatory protein)
- Clcn5 (chloride channel, voltage-sensitive 5)
- Foxd2 (forkhead box D2)
- Nuf2 (NUF2, NDC80 kinetochore complex component)
- Ren1 (renin 1 structural)

Further genes annotated to more specific terms (1):
Bcl2

Disease: renal hypoplasia
A kidney disease that is characterized by abnormally small kidneys with normal morphology and reduced number of nephrons.
Identifier: DOID:0080204
Parent terms: is a kidney disease; is a Renal and Mullerian Duct Hypoplasia
Child terms with annotated genes: oligomeganephronia (1)
